Pathway: Homologous recombination - Natronococcus occultus
KEGG pathway nou03440
Organism: Natronococcus occultus (Prokaryotes > Archaea > Methanobacteriota > Natronococcus)
The steps and any description are KEGG's general ones. This genome's genes are matched to them by orthology.
Class: Genetic Information Processing > Replication and repair

[Genes]
Natoc_3991: single-stranded DNA-specific exonuclease [K07462; EC 3.1.-.-]
Natoc_0251: single-stranded DNA-binding protein [K07466]
